Lysine biosynthesis in Opitutus terrae PB90-1

Genome GCF_000019965.1 (Verrucomicrobiota); 8 of 12 orthologous groups present.

- MetL1, Aspartate kinase (COG0527; EC 2.7.2.4): OTER_RS17775 (WP_012376325.1, 405 aa)
  L-aspartate + ATP = 4-phospho-L-aspartate + ADP
- Asd, Aspartate-semialdehyde dehydrogenase (COG0136; EC 1.2.1.11): OTER_RS17590 (WP_012376288.1, 348 aa)
  L-aspartate 4-semialdehyde + phosphate + NADP(+) = 4-phospho-L-aspartate + NADPH + H(+)
- DapA, 4-hydroxy-tetrahydrodipicolinate synthase (COG0329; EC 4.3.3.7): OTER_RS14790 (WP_012375736.1, 345 aa), OTER_RS16150 (WP_012376000.1, 297 aa)
  L-aspartate 4-semialdehyde + pyruvate = (2S,4S)-4-hydroxy-2,3,4,5-tetrahydrodipicolinate + H2O + H(+)
- DapB, 4-hydroxy-tetrahydrodipicolinate reductase (COG0289; EC 1.17.1.8): OTER_RS16145 (WP_012375999.1, 244 aa), OTER_RS20980 (WP_012376956.1, 305 aa)
  (1) (S)-2,3,4,5-tetrahydrodipicolinate + NAD(+) + H2O = (2S,4S)-4-hydroxy-2,3,4,5-tetrahydrodipicolinate + NADH + H(+). (2) (S)-2,3,4,5-tetrahydrodipicolinate + NADP(+) + H2O = (2S,4S)-4-hydroxy-2,3,4,5-tetrahydrodipicolinate + NADPH + H(+)
- DapF, Diaminopimelate epimerase (COG0253; EC 5.1.1.7): OTER_RS19600 (WP_012376683.1, 286 aa)
  (2S,6S)-2,6-diaminopimelate = meso-2,6-diaminopimelate
- LysA, Diaminopimelate decarboxylase (COG0019; EC 4.1.1.20): OTER_RS03355 (WP_012373493.1, 434 aa), OTER_RS03505 (WP_012373520.1, 379 aa)
  meso-2,6-diaminopimelate + H(+) = L-lysine + CO2
- ARO8, 2-aminoadipate aminotransferase (COG1167; EC 2.6.1.39): OTER_RS03870 (WP_044891546.1, 394 aa), OTER_RS05440 (WP_012373890.1, 477 aa), OTER_RS08015 (WP_012374404.1, 483 aa)
  L-2-aminoadipate + 2-oxoglutarate = 2-oxoadipate + L-glutamate
- LysX, LysW-2-aminoadipate ligase (COG0189; EC 6.3.2.43): OTER_RS09860 (WP_012374768.1, 320 aa)
  [amino-group carrier protein]-C-terminal-L-glutamate + L-2-aminoadipate + ATP = [amino-group carrier protein]-C-terminal-N-(1,4-dicarboxybutan-1-yl)-L-glutamine + ADP + phosphate + H(+)
Not found in this genome: DapD (COG2171), AbgB (COG1473), Lys2b (COG3320), Saccharopine reductase (COG1748)
